MapMan bin: Coenzyme metabolism > phylloquinone biosynthesis > salvage phytyl-diphosphate biosynthesis > phytyl-phosphate kinase (VTE6)
Species: Secale cereale
Database: MapMan bin assignment (PLAZA 5.0)
Identifier: 7.14.1.1
Parent bin: Coenzyme metabolism > phylloquinone biosynthesis > salvage phytyl-diphosphate biosynthesis

Genes assigned to this bin (1):
- GWHGASIY015901
